L-arginine biosynthesis in Thiomicrorhabdus sediminis

Class: Amino-acid biosynthesis. Proteins placed by automatic annotation (unreviewed entries).

Sub-pathway: N(2)-acetyl-L-ornithine from L-glutamate
Step 1 of 4: amino-acid N-acetyltransferase (EC 2.3.1.1). Genes: argA (FE785_08160, A0A4P9K6H6)
  L-glutamate + acetyl-CoA = N-acetyl-L-glutamate + CoA + H(+) [RHEA:24292]
Step 1 of 4: amino-acid N-acetyltransferase (EC 2.3.1.1); glutamate N-acetyltransferase (EC 2.3.1.35). Genes: argJ (FE785_08210, A0A4P9K6I5)
  L-glutamate + acetyl-CoA = N-acetyl-L-glutamate + CoA + H(+) [RHEA:24292]
  N(2)-acetyl-L-ornithine + L-glutamate = N-acetyl-L-glutamate + L-ornithine [RHEA:15349]
Step 2 of 4: acetylglutamate kinase (EC 2.7.2.8). Genes: argB (FE785_09760, A0A4P9K726)
  N-acetyl-L-glutamate + ATP = N-acetyl-L-glutamyl 5-phosphate + ADP [RHEA:14629]
Step 3 of 4: N-acetyl-gamma-glutamyl-phosphate reductase (EC 1.2.1.38). Genes: argC (FE785_01885, A0A4P9K459)
  N-acetyl-L-glutamate 5-semialdehyde + phosphate + NADP(+) = N-acetyl-L-glutamyl 5-phosphate + NADPH + H(+) [RHEA:21588]
Step 4 of 4: acetylornithine transaminase (EC 2.6.1.11). Genes: argD (FE785_08750, A0A4P9K743)
  N(2)-acetyl-L-ornithine + 2-oxoglutarate = N-acetyl-L-glutamate 5-semialdehyde + L-glutamate [RHEA:18049]

Sub-pathway: carbamoyl phosphate from bicarbonate
Step 1 of 1: carbamoyl-phosphate synthase (glutamine-hydrolyzing) (EC 6.3.5.5). Genes: carA (FE785_04660, A0A4P9K4Q7)
  hydrogencarbonate + L-glutamine + 2 ATP + H2O = carbamoyl phosphate + L-glutamate + 2 ADP + phosphate + 2 H(+) [RHEA:18633]
  L-glutamine + H2O = L-glutamate + NH4(+) [RHEA:15889]
Step 1 of 1: carbamoyl-phosphate synthase (glutamine-hydrolyzing) (EC 6.3.5.5); carbamoyl-phosphate synthase (ammonia) (EC 6.3.4.16). Genes: carB (FE785_04665, A0A4P9K4S6)
  hydrogencarbonate + L-glutamine + 2 ATP + H2O = carbamoyl phosphate + L-glutamate + 2 ADP + phosphate + 2 H(+) [RHEA:18633]
  hydrogencarbonate + NH4(+) + 2 ATP = carbamoyl phosphate + 2 ADP + phosphate + 2 H(+) [RHEA:18029]

Sub-pathway: L-arginine from L-ornithine and carbamoyl phosphate
Step 2 of 3: argininosuccinate synthase (EC 6.3.4.5). Genes: argG (FE785_06910, A0A4P9K5X2)
  L-citrulline + L-aspartate + ATP = 2-(N(omega)-L-arginino)succinate + AMP + diphosphate + H(+) [RHEA:10932]
Step 3 of 3: argininosuccinate lyase (EC 4.3.2.1). Genes: argH (FE785_00505, A0A4V1HHJ2)
  2-(N(omega)-L-arginino)succinate = fumarate + L-arginine [RHEA:24020]
